Lipopolysaccharide biosynthesis in Hymenobacter mucosus

Class: Bacterial outer membrane biogenesis. Proteins placed by automatic annotation (unreviewed entries).

Member: 3-deoxy-8-phosphooctulonate synthase (EC 2.5.1.55). Genes: SAMN06269173_10289 (A0A238W262)
  D-arabinose 5-phosphate + phosphoenolpyruvate + H2O = 3-deoxy-alpha-D-manno-2-octulosonate-8-phosphate + phosphate [RHEA:14053]
